Folate biosynthesis in Aequoribacter fuscus IMCC3088

Genome GCF_009910365.1 (Gammaproteobacteria); 8 of 9 orthologous groups present.

- FolE, GTP cyclohydrolase I (COG0302; EC 3.5.4.16): EYZ66_RS07275 (WP_009577370.1, 182 aa), EYZ66_RS09890 (WP_009576526.1, 227 aa)
  GTP + H2O = 7,8-dihydroneopterin 3'-triphosphate + formate + H(+)
- NIF3, GTP cyclohydrolase II (COG0327; EC 3.5.4.16): EYZ66_RS10825 (WP_009577408.1, 254 aa)
  GTP + H2O = 7,8-dihydroneopterin 3'-triphosphate + formate + H(+)
- PhoA, Alkaline phosphatase (COG1785; EC 3.1.3.1): EYZ66_RS07145 (WP_009575820.1, 466 aa), EYZ66_RS12025 (WP_009575730.1, 531 aa)
  a phosphate monoester + H2O = an alcohol + phosphate
- FolB, Dihydroneopterin aldolase (COG1539; EC 4.1.2.25): EYZ66_RS00565 (WP_040816195.1, 120 aa)
  7,8-dihydroneopterin = 6-hydroxymethyl-7,8-dihydropterin + glycolaldehyde
- FolK, 7,8-dihydro-6-hydroxymethylpterin-pyrophosphokinase (COG0801; EC 2.7.6.3): EYZ66_RS00570 (WP_009575100.1, 170 aa), EYZ66_RS03030 (WP_009576195.1, 174 aa)
  6-hydroxymethyl-7,8-dihydropterin + ATP = (7,8-dihydropterin-6-yl)methyl diphosphate + AMP + H(+)
- FolP, Dihydropteroate synthase (COG0294; EC 2.5.1.15): EYZ66_RS02900 (WP_009574632.1, 286 aa)
  (7,8-dihydropterin-6-yl)methyl diphosphate + 4-aminobenzoate = 7,8-dihydropteroate + diphosphate
- FolC, Folylpolyglutamate synthase/Dihydrofolate synthase (COG0285; EC 6.3.2.12;EC 6.3.2.17): EYZ66_RS05715 (WP_009575480.1, 421 aa)
  7,8-dihydropteroate + L-glutamate + ATP = 7,8-dihydrofolate + ADP + phosphate + H(+); (6S)-5,6,7,8-tetrahydrofolyl-(gamma-L-Glu)(n) + L-glutamate + ATP = (6S)-5,6,7,8-tetrahydrofolyl-(gamma-L-Glu)(n+1) + ADP + phosphate + H(+)
- FolA, Dihydrofolate reductase (COG0262; EC 1.5.1.3): EYZ66_RS12255 (WP_009575995.1, 171 aa)
  (6S)-5,6,7,8-tetrahydrofolate + NADP(+) = 7,8-dihydrofolate + NADPH + H(+)
Not found in this genome: FolE2 (COG1469)
